gene21159-v1.0-hybrid targets
Fragaria vesca, PlantRegMap

Method: promoter scan with the factor's binding motif, no further support

Genes with the motif in their promoter (421):
gene04476-v1.0-hybrid, gene04800-v1.0-hybrid, gene14796-v1.0-hybrid, gene25587-v1.0-hybrid, gene13059-v1.0-hybrid, gene16212-v1.0-hybrid, gene26769-v1.0-hybrid, gene13277-v1.0-hybrid, gene24123-v1.0-hybrid, gene25794-v1.0-hybrid, gene02443-v1.0-hybrid, gene30005-v1.0-hybrid, gene01733-v1.0-hybrid, gene20186-v1.0-hybrid, gene00265-v1.0-hybrid, gene02112-v1.0-hybrid, gene24564-v1.0-hybrid, gene12665-v1.0-hybrid, gene17088-v1.0-hybrid, gene19210-v1.0-hybrid, gene10997-v1.0-hybrid, gene34792-v1.0-hybrid, gene31961-v1.0-hybrid, gene26660-v1.0-hybrid, gene03701-v1.0-hybrid,
gene03211-v1.0-hybrid, gene23548-v1.0-hybrid, gene12914-v1.0-hybrid, gene21162-v1.0-hybrid, gene03786-v1.0-hybrid, gene34984-v1.0-hybrid, gene20133-v1.0-hybrid, gene34878-v1.0-hybrid, gene09395-v1.0-hybrid, gene05564-v1.0-hybrid, gene33418-v1.0-hybrid, gene19454-v1.0-hybrid, gene17065-v1.0-hybrid, gene26365-v1.0-hybrid, gene14333-v1.0-hybrid, gene09413-v1.0-hybrid, gene11102-v1.0-hybrid, gene30076-v1.0-hybrid, gene11565-v1.0-hybrid, gene14690-v1.0-hybrid, gene14436-v1.0-hybrid, gene22276-v1.0-hybrid, gene28498-v1.0-hybrid, gene27510-v1.0-hybrid, gene20220-v1.0-hybrid,
gene06490-v1.0-hybrid, gene06014-v1.0-hybrid, gene09159-v1.0-hybrid, gene29000-v1.0-hybrid, gene35207-v1.0-hybrid, gene34766-v1.0-hybrid, gene17972-v1.0-hybrid, gene03591-v1.0-hybrid, gene27852-v1.0-hybrid, gene18210-v1.0-hybrid, gene19176-v1.0-hybrid, gene30933-v1.0-hybrid, gene27241-v1.0-hybrid, gene34860-v1.0-hybrid, gene10186-v1.0-hybrid, gene13425-v1.0-hybrid, gene32304-v1.0-hybrid, gene07939-v1.0-hybrid, gene35182-v1.0-hybrid, gene24200-v1.0-hybrid, gene14696-v1.0-hybrid, gene10565-v1.0-hybrid, gene32417-v1.0-hybrid, gene34707-v1.0-hybrid, gene25578-v1.0-hybrid,
gene08304-v1.0-hybrid, gene31584-v1.0-hybrid, gene15021-v1.0-hybrid, gene05617-v1.0-hybrid, gene22768-v1.0-hybrid, gene32182-v1.0-hybrid, gene17893-v1.0-hybrid, gene12445-v1.0-hybrid, gene02031-v1.0-hybrid, gene03859-v1.0-hybrid, gene13783-v1.0-hybrid, gene23242-v1.0-hybrid, gene00272-v1.0-hybrid, gene11639-v1.0-hybrid, gene03731-v1.0-hybrid, gene27240-v1.0-hybrid, gene00624-v1.0-hybrid, gene22769-v1.0-hybrid, gene31156-v1.0-hybrid, gene09784-v1.0-hybrid, gene17060-v1.0-hybrid, gene03852-v1.0-hybrid, gene20742-v1.0-hybrid, gene11564-v1.0-hybrid, gene34602-v1.0-hybrid,
gene08607-v1.0-hybrid, gene09260-v1.0-hybrid, gene20103-v1.0-hybrid, gene06658-v1.0-hybrid, gene22956-v1.0-hybrid, gene30235-v1.0-hybrid, gene14980-v1.0-hybrid, gene03622-v1.0-hybrid, gene09728-v1.0-hybrid, gene27346-v1.0-hybrid, gene16586-v1.0-hybrid, gene11647-v1.0-hybrid, gene09944-v1.0-hybrid, gene11500-v1.0-hybrid, gene14904-v1.0-hybrid, gene29647-v1.0-hybrid, gene12690-v1.0-hybrid, gene29652-v1.0-hybrid, gene17316-v1.0-hybrid, gene11238-v1.0-hybrid, gene13671-v1.0-hybrid, gene03759-v1.0-hybrid, gene05230-v1.0-hybrid, gene31068-v1.0-hybrid, gene05358-v1.0-hybrid,
gene19874-v1.0-hybrid, gene08219-v1.0-hybrid, gene22466-v1.0-hybrid, gene20683-v1.0-hybrid, gene34968-v1.0-hybrid, gene17076-v1.0-hybrid, gene24221-v1.0-hybrid, gene13346-v1.0-hybrid, gene07736-v1.0-hybrid, gene08584-v1.0-hybrid, gene20675-v1.0-hybrid, gene18933-v1.0-hybrid, gene09270-v1.0-hybrid, gene34814-v1.0-hybrid, gene05896-v1.0-hybrid, gene05718-v1.0-hybrid, gene00900-v1.0-hybrid, gene03164-v1.0-hybrid, gene16037-v1.0-hybrid, gene14282-v1.0-hybrid, gene31531-v1.0-hybrid, gene12882-v1.0-hybrid, gene06863-v1.0-hybrid, gene03963-v1.0-hybrid, gene26502-v1.0-hybrid,
gene30652-v1.0-hybrid, gene17547-v1.0-hybrid, gene34594-v1.0-hybrid, gene17590-v1.0-hybrid, gene19429-v1.0-hybrid, gene14797-v1.0-hybrid, gene21701-v1.0-hybrid, gene19175-v1.0-hybrid, gene30507-v1.0-hybrid, gene10301-v1.0-hybrid, gene06720-v1.0-hybrid, gene11767-v1.0-hybrid, gene24942-v1.0-hybrid, gene22407-v1.0-hybrid, gene13601-v1.0-hybrid, gene34488-v1.0-hybrid, gene14355-v1.0-hybrid, gene10666-v1.0-hybrid, gene17639-v1.0-hybrid, gene18345-v1.0-hybrid, gene22237-v1.0-hybrid, gene25943-v1.0-hybrid, gene34705-v1.0-hybrid, gene03647-v1.0-hybrid, gene35060-v1.0-hybrid,
gene33932-v1.0-hybrid, gene29362-v1.0-hybrid, gene28577-v1.0-hybrid, gene25328-v1.0-hybrid, gene21771-v1.0-hybrid, gene10367-v1.0-hybrid, gene09592-v1.0-hybrid, gene11780-v1.0-hybrid, gene17666-v1.0-hybrid, gene22856-v1.0-hybrid, gene33961-v1.0-hybrid, gene19074-v1.0-hybrid, gene21872-v1.0-hybrid, gene19184-v1.0-hybrid, gene14112-v1.0-hybrid, gene29761-v1.0-hybrid, gene12168-v1.0-hybrid, gene09873-v1.0-hybrid, gene09945-v1.0-hybrid, gene15883-v1.0-hybrid, gene20671-v1.0-hybrid, gene18872-v1.0-hybrid, gene19073-v1.0-hybrid, gene31712-v1.0-hybrid, gene25332-v1.0-hybrid,
gene21943-v1.0-hybrid, gene13033-v1.0-hybrid, gene04504-v1.0-hybrid, gene11766-v1.0-hybrid, gene09072-v1.0-hybrid, gene17692-v1.0-hybrid, gene24293-v1.0-hybrid, gene35112-v1.0-hybrid, gene25706-v1.0-hybrid, gene20194-v1.0-hybrid, gene27859-v1.0-hybrid, gene29407-v1.0-hybrid, gene33833-v1.0-hybrid, gene14093-v1.0-hybrid, gene21708-v1.0-hybrid, gene23938-v1.0-hybrid, gene20490-v1.0-hybrid, gene20744-v1.0-hybrid, gene26080-v1.0-hybrid, gene11796-v1.0-hybrid, gene12018-v1.0-hybrid, gene25788-v1.0-hybrid, gene10306-v1.0-hybrid, gene09860-v1.0-hybrid, gene09197-v1.0-hybrid,
gene28285-v1.0-hybrid, gene13408-v1.0-hybrid, gene13446-v1.0-hybrid, gene03455-v1.0-hybrid, gene05429-v1.0-hybrid, gene00137-v1.0-hybrid, gene19672-v1.0-hybrid, gene12157-v1.0-hybrid, gene06393-v1.0-hybrid, gene22255-v1.0-hybrid, gene27644-v1.0-hybrid, gene11936-v1.0-hybrid, gene12026-v1.0-hybrid, gene15701-v1.0-hybrid, gene21664-v1.0-hybrid, gene15612-v1.0-hybrid, gene31198-v1.0-hybrid, gene25524-v1.0-hybrid, gene10036-v1.0-hybrid, gene25373-v1.0-hybrid, gene12739-v1.0-hybrid, gene23533-v1.0-hybrid, gene18750-v1.0-hybrid, gene03625-v1.0-hybrid, gene26583-v1.0-hybrid,
gene02032-v1.0-hybrid, gene10108-v1.0-hybrid, gene20640-v1.0-hybrid, gene02629-v1.0-hybrid, gene32382-v1.0-hybrid, gene24688-v1.0-hybrid, gene28824-v1.0-hybrid, gene21716-v1.0-hybrid, gene31287-v1.0-hybrid, gene08303-v1.0-hybrid, gene26612-v1.0-hybrid, gene08766-v1.0-hybrid, gene14677-v1.0-hybrid, gene08404-v1.0-hybrid, gene31336-v1.0-hybrid, gene33937-v1.0-hybrid, gene02628-v1.0-hybrid, gene06702-v1.0-hybrid, gene12955-v1.0-hybrid, gene26910-v1.0-hybrid, gene00259-v1.0-hybrid, gene07577-v1.0-hybrid, gene18079-v1.0-hybrid, gene03320-v1.0-hybrid, gene11741-v1.0-hybrid,
gene31701-v1.0-hybrid, gene07900-v1.0-hybrid, gene26908-v1.0-hybrid, gene01640-v1.0-hybrid, gene10300-v1.0-hybrid, gene11787-v1.0-hybrid, gene18932-v1.0-hybrid, gene11134-v1.0-hybrid, gene22137-v1.0-hybrid, gene11679-v1.0-hybrid, gene09036-v1.0-hybrid, gene27943-v1.0-hybrid, gene00766-v1.0-hybrid, gene05301-v1.0-hybrid, gene18011-v1.0-hybrid, gene30992-v1.0-hybrid, gene15033-v1.0-hybrid, gene11506-v1.0-hybrid, gene13984-v1.0-hybrid, gene01958-v1.0-hybrid, gene09696-v1.0-hybrid, gene24394-v1.0-hybrid, gene11445-v1.0-hybrid, gene02228-v1.0-hybrid, gene27342-v1.0-hybrid,
gene23883-v1.0-hybrid, gene34917-v1.0-hybrid, gene10424-v1.0-hybrid, gene24594-v1.0-hybrid, gene00484-v1.0-hybrid, gene09626-v1.0-hybrid, gene20636-v1.0-hybrid, gene26373-v1.0-hybrid, gene24145-v1.0-hybrid, gene20132-v1.0-hybrid, gene31511-v1.0-hybrid, gene34333-v1.0-hybrid, gene01850-v1.0-hybrid, gene33981-v1.0-hybrid, gene15917-v1.0-hybrid, gene16484-v1.0-hybrid, gene20931-v1.0-hybrid, gene19323-v1.0-hybrid, gene26868-v1.0-hybrid, gene07621-v1.0-hybrid, gene12133-v1.0-hybrid, gene17856-v1.0-hybrid, gene16747-v1.0-hybrid, gene18317-v1.0-hybrid, gene21091-v1.0-hybrid,
gene07054-v1.0-hybrid, gene28416-v1.0-hybrid, gene07357-v1.0-hybrid, gene15713-v1.0-hybrid, gene25670-v1.0-hybrid, gene24225-v1.0-hybrid, gene22232-v1.0-hybrid, gene15044-v1.0-hybrid, gene18942-v1.0-hybrid, gene04830-v1.0-hybrid, gene02624-v1.0-hybrid, gene16222-v1.0-hybrid, gene34710-v1.0-hybrid, gene27110-v1.0-hybrid, gene25333-v1.0-hybrid, gene34309-v1.0-hybrid, gene31308-v1.0-hybrid, gene17558-v1.0-hybrid, gene18230-v1.0-hybrid, gene29613-v1.0-hybrid, gene13669-v1.0-hybrid, gene34626-v1.0-hybrid, gene19324-v1.0-hybrid, gene29033-v1.0-hybrid, gene22824-v1.0-hybrid,
gene16970-v1.0-hybrid, gene10044-v1.0-hybrid, gene08228-v1.0-hybrid, gene10391-v1.0-hybrid, gene20839-v1.0-hybrid, gene11514-v1.0-hybrid, gene34157-v1.0-hybrid, gene34237-v1.0-hybrid, gene18159-v1.0-hybrid, gene05432-v1.0-hybrid, gene31626-v1.0-hybrid, gene05563-v1.0-hybrid, gene26803-v1.0-hybrid, gene24645-v1.0-hybrid, gene22952-v1.0-hybrid, gene06919-v1.0-hybrid, gene11920-v1.0-hybrid, gene12326-v1.0-hybrid, gene15434-v1.0-hybrid, gene29636-v1.0-hybrid, gene08006-v1.0-hybrid, gene08375-v1.0-hybrid, gene28029-v1.0-hybrid, gene26659-v1.0-hybrid, gene02603-v1.0-hybrid,
gene14091-v1.0-hybrid, gene35216-v1.0-hybrid, gene10258-v1.0-hybrid, gene18772-v1.0-hybrid, gene22890-v1.0-hybrid, gene19061-v1.0-hybrid, gene28593-v1.0-hybrid, gene20316-v1.0-hybrid, gene05378-v1.0-hybrid, gene21749-v1.0-hybrid, gene07777-v1.0-hybrid, gene16203-v1.0-hybrid, gene34007-v1.0-hybrid, gene17996-v1.0-hybrid, gene28576-v1.0-hybrid, gene21473-v1.0-hybrid, gene29611-v1.0-hybrid, gene20909-v1.0-hybrid, gene16816-v1.0-hybrid, gene14515-v1.0-hybrid, gene10107-v1.0-hybrid, gene07329-v1.0-hybrid, gene14478-v1.0-hybrid, gene10148-v1.0-hybrid, gene13868-v1.0-hybrid,
gene26671-v1.0-hybrid, gene34732-v1.0-hybrid, gene28800-v1.0-hybrid, gene18877-v1.0-hybrid, gene24019-v1.0-hybrid, gene32318-v1.0-hybrid, gene29695-v1.0-hybrid, gene29463-v1.0-hybrid, gene08056-v1.0-hybrid, gene14176-v1.0-hybrid, gene16879-v1.0-hybrid, gene05840-v1.0-hybrid, gene14559-v1.0-hybrid, gene31353-v1.0-hybrid, gene18130-v1.0-hybrid, gene16886-v1.0-hybrid, gene14129-v1.0-hybrid, gene11348-v1.0-hybrid, gene33814-v1.0-hybrid, gene09612-v1.0-hybrid, gene13410-v1.0-hybrid
